CMP-3-deoxy-D-manno-octulosonate biosynthesis in Vreelandella glaciei

Class: Nucleotide-sugar biosynthesis. Proteins placed by automatic annotation (unreviewed entries).

Sub-pathway: CMP-3-deoxy-D-manno-octulosonate from 3-deoxy-D-manno-octulosonate and CTP
Step 1 of 1: 3-deoxy-manno-octulosonate cytidylyltransferase (EC 2.7.7.38). Genes: kdsB (HZS80_00760, A0A7Z0RX11)
  3-deoxy-alpha-D-manno-oct-2-ulosonate + CTP = CMP-3-deoxy-beta-D-manno-octulosonate + diphosphate [RHEA:23448]
